Pathway: Chlorocyclohexane and chlorobenzene degradation - Novosphingobium ginsenosidimutans
KEGG pathway ngf00361
Organism: Novosphingobium ginsenosidimutans (Prokaryotes > Bacteria > Alphaproteobacteria > Novosphingobium)
Derived from the reference map by orthology, which does not show that the pathway is active here.
Class: Metabolism > Xenobiotics biodegradation and metabolism

Reactions:
- 1,3,4,6-Tetrachloro-1,4-cyclohexadiene => 2,4,5-Trichloro-2,5-cyclohexadiene-1-ol. 1,3,4,6-Tetrachloro-1,4-cyclohexadiene + H2O <=> 2,4,5-Trichloro-2,5-cyclohexadiene-1-ol + Hydrochloric acid (R05369, EC 3.8.1.5). Catalysed by haloalkane dehalogenase: FRF71_12745.
- 2,4,5-Trichloro-2,5-cyclohexadiene-1-ol => 2,5-Dichloro-2,5-cyclohexadiene-1,4-diol. 2,4,5-Trichloro-2,5-cyclohexadiene-1-ol + H2O <=> 2,5-Dichloro-2,5-cyclohexadiene-1,4-diol + Hydrochloric acid (R05370, EC 3.8.1.5). Catalysed by haloalkane dehalogenase: FRF71_12745.
- 2,5-Dichloro-carboxymethylenebut-2-en-4-olide => 2,5-Dichloro-4-oxohex-2-enedioate. 2,5-Dichloro-carboxymethylenebut-2-en-4-olide + H2O <=> 2,5-Dichloro-4-oxohex-2-enedioate (R06835, EC 3.1.1.45). Catalysed by carboxymethylenebutenolidase: FRF71_06155.
- cis-2-Chloro-4-carboxymethylenebut-2-en-1,4-olide => 2-Chloromaleylacetate. cis-2-Chloro-4-carboxymethylenebut-2-en-1,4-olide + H2O <=> 2-Chloromaleylacetate (R05511, EC 3.1.1.45). Catalysed by carboxymethylenebutenolidase: FRF71_06155.
- trans-4-Carboxymethylenebut-2-en-4-olide => 2-Maleylacetate. trans-4-Carboxymethylenebut-2-en-4-olide + H2O <=> 2-Maleylacetate (R06838, EC 3.1.1.45). Catalysed by carboxymethylenebutenolidase: FRF71_06155.
- cis-4-Carboxymethylenebut-2-en-4-olide => 2-Maleylacetate. cis-4-Carboxymethylenebut-2-en-4-olide + H2O <=> 2-Maleylacetate (R03893, EC 3.1.1.45). Catalysed by carboxymethylenebutenolidase: FRF71_06155.
- Protoanemonin => cis-Acetylacrylate. Protoanemonin + H2O <=> cis-Acetylacrylate (R05510, EC 3.1.1.45). Catalysed by carboxymethylenebutenolidase: FRF71_06155.
- beta-1,2,3,4,5,6-Hexachlorocyclohexane => beta-2,3,4,5,6-Pentachlorocyclohexanol. beta-1,2,3,4,5,6-Hexachlorocyclohexane + H2O <=> beta-2,3,4,5,6-Pentachlorocyclohexanol + Hydrochloric acid (R07669, EC 3.8.1.5). Catalysed by haloalkane dehalogenase: FRF71_12745.
- beta-2,3,4,5,6-Pentachlorocyclohexanol => beta-2,3,5,6-Tetrachloro-1,4-cyclohexanediol. beta-2,3,4,5,6-Pentachlorocyclohexanol + H2O <=> beta-2,3,5,6-Tetrachloro-1,4-cyclohexanediol + Hydrochloric acid (R07670, EC 3.8.1.5). Catalysed by haloalkane dehalogenase: FRF71_12745.
- 2,3,5-Trichlorodienelactone => 2,3,5-Trichloromaleylacetate. 2,3,5-Trichlorodienelactone + H2O <=> 2,3,5-Trichloromaleylacetate (R09136, EC 3.1.1.45). Catalysed by carboxymethylenebutenolidase: FRF71_06155.
